glycerol degradation I

Organism: Solanum pennellii
Source: SpennelliiCyc enzyme list, placed on PMN pathways by enzyme name (computationally predicted pathway/genome database)

Steps:
1. glycerol [out] => glycerol [in] (TRANS-RXN-131; location: inner membrane (sensu Gram-negative Bacteria))
   no enzyme is linked to this step in the database
2. glycerol + ATP => H+ + sn-glycerol 3-phosphate + ADP (EC 2.7.1.30; GLYCEROL-KIN-RXN)
   enzyme: glycerol kinase, encoded by Sopen03g036390
3. an electron-transfer quinone + sn-glycerol 3-phosphate [in] => an electron-transfer quinol + glycerone phosphate [in] (EC 1.1.5.3; RXN-15745; location: inner membrane (sensu Gram-negative Bacteria))
   no enzyme is linked to this step in the database

Genes (1): Sopen03g036390

Identifier: PWY-4261
Pathway class: Glycerol Degradation
Linked pathways: glycerone phosphate -> gluconeogenesis I -> Glycolysis
Evidence in the reference record: experimental

Summary (from the reference record of this pathway):
In higher plants, the primary seed storage reserve is triacylglycerol. During seed germination, triacylglycerol is broken down to fatty acids and glycerol. Fatty acids are converted to sucrose via glyoxylate cycle to support seedling growth. Radio tracer experiments have also demonstrated that glycerol can be converted to sucrose as well. The contribution of carbon stored as glycerol is relatively small, being estimated of 5% of the total carbon. Two possible routes of glycerol catabolism have been proposed. In the first pathway, glycerol is phosphorylated to glycerol-3-phosphate by glycerol kinase, and then converted to dihydroxyacetone phosphate by glycerol-3-phosphate dehydrogenase. In the second pathway, glycerol is coverted to dihydroxyacetone by NAD-dependent glycerol dehydrogenase, and then phosphorylated to dihydroxyacetone phosphate by dihydroxyacetone kinase. The assertion of the first pathway, not the second pathway, in plants is supported by the following evidence: glycerol kinase and glycerol-3-phosphate dehydrogenase activities are detected in germinating seeds, whereas NAD-dependent glycerol dehydrogenase activity is not; the highest expression of the glycerol kinase and the FAD-dependent glycerol-3-phosphate dehydrogenase genes are detected during seed germination; the glycerol kinase mutant, gli1, of Arabidopsis is disrupted in glycerol catabolism and accumulates glycerol. It is worth noting that, in addition to the mitochondrial FAD-dependent glycerol-3-phosphate dehydrogenase, plants also have cytosolic and plastidial NAD-dependent glycerol-3-phosphate dehydrogenase that can convert glycerol-3-phosphate to dihydroxyacetone phosphate. But the NAD-dependent glycerol-3-phosphate dehydrogenase is unlikely to be involved in glycerol degradation since the equilibrium constant favors the synthesis of glycerol-3-phosphate. The product of glycerol degradation, dihydroxyacetone phosphate, can be converted to sugars via gluconeogenesis.
